Pathway: Nucleotide excision repair - Allochromatium tepidum
KEGG pathway atep03420
Organism: Allochromatium tepidum (Prokaryotes > Bacteria > other Gammaproteobacteria > Allochromatium)
Projected from a reference pathway through KEGG orthologs, so not all of it need apply to this organism.
Class: Genetic Information Processing > Replication and repair

Genes:
- mfd (Atep_11970): transcription-repair-coupling factor [K03723; EC 5.6.2.4]
- uvrA (Atep_00260): UvrABC system protein [K03701]
- uvrB (Atep_18550): UvrABC system protein [K03702]
- uvrC (Atep_17990): UvrABC system protein [K03703]
